Thiamine metabolism - Brevibacillus formosus
KEGG pathway bfm00730
Organism: Brevibacillus formosus (Prokaryotes > Bacteria > Bacilli > Brevibacillus)
Genes are placed on KEGG's reference pathway by orthology. The organism may not use every step.
Class: Metabolism > Metabolism of cofactors and vitamins

[Thiamine salvage pathway, HMP/HET => TMP (module M00899, complete in this genome)]
1) 5-(2-Hydroxyethyl)-4-methylthiazole => 4-Methyl-5-(2-phosphooxyethyl)thiazole. ATP + 5-(2-Hydroxyethyl)-4-methylthiazole <=> ADP + 4-Methyl-5-(2-phosphooxyethyl)thiazole (R04448, EC 2.7.1.50). Catalysed by hydroxyethylthiazole kinase: BP422_14945.
2) New starting compound: 4-Amino-5-hydroxymethyl-2-methylpyrimidine => 4-Amino-2-methyl-5-(phosphooxymethyl)pyrimidine. ATP + 4-Amino-5-hydroxymethyl-2-methylpyrimidine <=> ADP + 4-Amino-2-methyl-5-(phosphooxymethyl)pyrimidine (R03471, EC 2.7.1.49). Catalysed by hydroxymethylpyrimidine/phosphomethylpyrimidine kinase: BP422_05830.
3) 4-Amino-2-methyl-5-(phosphooxymethyl)pyrimidine => 4-Amino-5-hydroxymethyl-2-methylpyrimidine diphosphate. ATP + 4-Amino-2-methyl-5-(phosphooxymethyl)pyrimidine <=> ADP + 4-Amino-5-hydroxymethyl-2-methylpyrimidine diphosphate (R04509, EC 2.7.4.7). Catalysed by hydroxymethylpyrimidine/phosphomethylpyrimidine kinase: BP422_05830.
4) 4-Amino-5-hydroxymethyl-2-methylpyrimidine diphosphate + 4-Methyl-5-(2-phosphooxyethyl)thiazole => Thiamin monophosphate. 4-Amino-5-hydroxymethyl-2-methylpyrimidine diphosphate + 4-Methyl-5-(2-phosphooxyethyl)thiazole <=> Diphosphate + Thiamin monophosphate (R03223, EC 2.5.1.3). Catalysed by thiamine-phosphate pyrophosphorylase: BP422_11245.

[Thiamine biosynthesis, prokaryotes, AIR (+ DXP/glycine) => TMP/TPP (module M00895, partly present)]
1) Sulfur-carrier protein => Adenylyl-[sulfur-carrier protein]. Reaction R07459. No gene is listed for this step.
2) Adenylyl-[sulfur-carrier protein] => Thiocarboxy-[sulfur-carrier protein]. [Enzyme]-S-sulfanylcysteine + Adenylyl-[sulfur-carrier protein] + Reduced acceptor <=> AMP + Thiocarboxy-[sulfur-carrier protein] + [Enzyme]-cysteine + Acceptor (R07461, EC 2.8.1.4). Catalysed by tRNA uracil 4-sulfurtransferase: BP422_16370.
3) New starting compound: Glycine => Iminoglycine. Glycine + Oxygen <=> Iminoglycine + Hydrogen peroxide (R07463, EC 1.4.3.19). Catalysed by glycine oxidase: BP422_29800.
4) 1-Deoxy-D-xylulose 5-phosphate + Iminoglycine + Thiocarboxy-[sulfur-carrier protein] => 2-[(2R,5Z)-2-Carboxy-4-methylthiazol-5(2H)-ylidene]ethyl phosphate. 1-Deoxy-D-xylulose 5-phosphate + Iminoglycine + Thiocarboxy-[sulfur-carrier protein] <=> 2-[(2R,5Z)-2-Carboxy-4-methylthiazol-5(2H)-ylidene]ethyl phosphate + Sulfur-carrier protein + 2 H2O (R10247, EC 2.8.1.10). Catalysed by thiazole synthase: BP422_10630.
5) 2-[(2R,5Z)-2-Carboxy-4-methylthiazol-5(2H)-ylidene]ethyl phosphate <=> 2-(2-Carboxy-4-methylthiazol-5-yl)ethyl phosphate (R09977, EC 5.3.99.10). Catalysed by thiazole tautomerase (transcriptional regulator TenI): BP422_11250.
6) New starting compound: Aminoimidazole ribotide => 4-Amino-2-methyl-5-(phosphooxymethyl)pyrimidine. Aminoimidazole ribotide + S-Adenosyl-L-methionine <=> 4-Amino-2-methyl-5-(phosphooxymethyl)pyrimidine + 5'-Deoxyadenosine + L-Methionine + Formate + CO (R03472, EC 4.1.99.17). Catalysed by phosphomethylpyrimidine synthase: BP422_13570.
7) 4-Amino-2-methyl-5-(phosphooxymethyl)pyrimidine => 4-Amino-5-hydroxymethyl-2-methylpyrimidine diphosphate. Reaction R04509 (BP422_05830), as in step 3 of module M00899.
8) 4-Amino-5-hydroxymethyl-2-methylpyrimidine diphosphate + 2-(2-Carboxy-4-methylthiazol-5-yl)ethyl phosphate => Thiamin monophosphate. 4-Amino-5-hydroxymethyl-2-methylpyrimidine diphosphate + 2-(2-Carboxy-4-methylthiazol-5-yl)ethyl phosphate <=> Thiamin monophosphate + Diphosphate + CO2 (R10712, EC 2.5.1.3). Catalysed by thiamine-phosphate pyrophosphorylase: BP422_11245.
9) Thiamin monophosphate => Thiamin diphosphate. ATP + Thiamin monophosphate <=> ADP + Thiamin diphosphate (R00617, EC 2.7.4.16). Catalysed by thiamine-monophosphate kinase: BP422_28060.

[Further reactions]
Thiamin monophosphate => Thiamine. Thiamin monophosphate + H2O <=> Thiamine + Orthophosphate (R02135, EC 3.1.3.100). Catalysed by ribosome biogenesis GTPase / thiamine phosphate phosphatase: BP422_13980, BP422_17730.
Thiamine => Thiamin diphosphate. ATP + Thiamine <=> AMP + Thiamin diphosphate (R00619, EC 2.7.6.2). Catalysed by thiamine pyrophosphokinase: BP422_23350.
Thiamin diphosphate => Thiamin monophosphate. Thiamin diphosphate + H2O <=> Thiamin monophosphate + Orthophosphate (R00615, EC 3.6.1.-). Catalysed by ribosome biogenesis GTPase / thiamine phosphate phosphatase: BP422_13980, BP422_17730.
Thiamin diphosphate => Thiamin triphosphate. Thiamin diphosphate + ADP <=> Thiamin triphosphate + AMP (R11319, EC 2.7.4.3). Catalysed by adenylate kinase: BP422_26625.
Thiamine => 4-Amino-5-hydroxymethyl-2-methylpyrimidine + 5-(2-Hydroxyethyl)-4-methylthiazole. Thiamine + H2O <=> 4-Amino-5-hydroxymethyl-2-methylpyrimidine + 5-(2-Hydroxyethyl)-4-methylthiazole + H+ (R02133, EC 3.5.99.2). Catalysed by thiaminase (transcriptional activator TenA): BP422_10620.
N-Formyl-4-amino-5-aminomethyl-2-methylpyrimidine => 4-Amino-5-aminomethyl-2-methylpyrimidine. N-Formyl-4-amino-5-aminomethyl-2-methylpyrimidine + H2O <=> 4-Amino-5-aminomethyl-2-methylpyrimidine + Formate (R11313, EC 3.5.1.-). Catalysed by formylaminopyrimidine deformylase: BP422_10625.
4-Amino-5-aminomethyl-2-methylpyrimidine => 4-Amino-5-hydroxymethyl-2-methylpyrimidine. 4-Amino-5-aminomethyl-2-methylpyrimidine + H2O <=> 4-Amino-5-hydroxymethyl-2-methylpyrimidine + Ammonia (R09993, EC 3.5.99.2). Catalysed by thiaminase (transcriptional activator TenA): BP422_10620.
D-Glyceraldehyde 3-phosphate + Pyruvate => 1-Deoxy-D-xylulose 5-phosphate. Pyruvate + D-Glyceraldehyde 3-phosphate <=> 1-Deoxy-D-xylulose 5-phosphate + CO2 (R05636, EC 2.2.1.7). Catalysed by 1-deoxy-D-xylulose-5-phosphate synthase: BP422_06910.
[Enzyme]-cysteine + L-Cysteine => [Enzyme]-S-sulfanylcysteine. [Enzyme]-cysteine + L-Cysteine <=> [Enzyme]-S-sulfanylcysteine + L-Alanine (R07460, EC 2.8.1.7). Catalysed by cysteine desulfurase: BP422_04645, BP422_16375.

[Compounds on the reference map, across all species]
NAD+; Pyridoxal phosphate; Pyruvate; Glycine; Thiamin diphosphate; L-Tyrosine; L-Cysteine; D-Glyceraldehyde 3-phosphate; Thiamine; Thiamin monophosphate; 4-Amino-5-hydroxymethyl-2-methylpyrimidine; Thiamine acetic acid; Thiamin triphosphate; Aminoimidazole ribotide; 5-(2-Hydroxyethyl)-4-methylthiazole; 4-Methyl-5-(2-phosphooxyethyl)thiazole; 4-Amino-2-methyl-5-(phosphooxymethyl)pyrimidine; 4-Amino-5-hydroxymethyl-2-methylpyrimidine diphosphate; Thiamine aldehyde; 1-Deoxy-D-xylulose 5-phosphate; Iminoglycine; Sulfur-carrier protein; [Enzyme]-cysteine; [Enzyme]-S-sulfanylcysteine; Adenylyl-[sulfur-carrier protein]; Thiocarboxy-[sulfur-carrier protein]; N-Formyl-4-amino-5-aminomethyl-2-methylpyrimidine; 2-[(2R,5Z)-2-Carboxy-4-methylthiazol-5(2H)-ylidene]ethyl phosphate; 2-(2-Carboxy-4-methylthiazol-5-yl)ethyl phosphate; 4-Amino-5-aminomethyl-2-methylpyrimidine; ADP-5-ethyl-4-methylthiazole-2-carboxylate

[Modules complete in this genome]
Thiamine salvage pathway, HMP/HET => TMP (M00899)

[Related pathways]
Glycolysis / Gluconeogenesis; Purine metabolism; Glycine, serine and threonine metabolism; Cysteine and methionine metabolism; Phenylalanine, tyrosine and tryptophan biosynthesis; Vitamin B6 metabolism
